# Riboflavin metabolism - Thrips palmi (melon thrips)
KEGG pathway tpal00740
Organism: Thrips palmi (melon thrips) (Eukaryotes > Animals > Insects > other Insecta)
Derived from the reference map by orthology, which does not show that the pathway is active here.
Class: Metabolism > Metabolism of cofactors and vitamins

[Reactions]
- Riboflavin => FMN. ATP + Riboflavin <=> ADP + FMN (R00549, EC 2.7.1.26). Catalysed by riboflavin kinase: Rfk (117653280).
- FMN => FAD. ATP + FMN <=> Diphosphate + FAD (R00161, EC 2.7.7.2). Catalysed by FAD synthetase: 117650359, 117654108.
- FMN => Riboflavin. FMN + H2O <=> Riboflavin + Orthophosphate (R00548, EC 3.1.3.2). Catalysed by low molecular weight phosphotyrosine protein phosphatase: 117646907; lysosomal acid phosphatase: 117643444, 117647154, 117652841, 117653751, 117654444.
- Riboflavin => Reduced riboflavin. Reduced riboflavin + NADP+ <=> Riboflavin + NADPH + H+ (R05707, EC 1.5.1.30). Catalysed by biliverdin reductase / flavin reductase: 117644131.
- FAD => FADH2. FAD + NADPH + H+ <=> FADH2 + NADP+ (R09520, EC 1.5.1.30). Catalysed by biliverdin reductase / flavin reductase: 117644131.
